Alanine, aspartate and glutamate metabolism - Nilaparvata lugens (brown planthopper)
KEGG pathway nlu00250
Organism: Nilaparvata lugens (brown planthopper) (Eukaryotes > Animals > Insects > other Insecta)
The steps and any description are KEGG's general ones. This genome's genes are matched to them by orthology.
Class: Metabolism > Amino acid metabolism

GABA (gamma-Aminobutyrate) shunt (module M00027, complete in this genome)
1) L-Glutamate => 4-Aminobutanoate. L-Glutamate <=> 4-Aminobutanoate + CO2 (R00261, EC 4.1.1.15). Catalysed by glutamate decarboxylase: Gad1 (111053128).
2) 4-Aminobutanoate <=> Succinate semialdehyde. 4-Aminobutanoate + 2-Oxoglutarate <=> Succinate semialdehyde + L-Glutamate (R01648, EC 2.6.1.19). Catalysed by 4-aminobutyrate aminotransferase / (S)-3-amino-2-methylpropionate transaminase: Gabat (111045681).
3) Succinate semialdehyde => Succinate. Succinate semialdehyde + NAD+ + H2O <=> Succinate + NADH + H+ (R00713, EC 1.2.1.24). Catalysed by succinate-semialdehyde dehydrogenase: 111046906.

Further reactions
- L-Glutamate <=> Ammonia + 2-Oxoglutarate. L-Glutamate + NAD+ + H2O <=> 2-Oxoglutarate + Ammonia + NADH + H+ (R00243, EC 1.4.1.3). Catalysed by glutamate dehydrogenase (NAD(P)+): Gdh (111064051), 111051606.
- L-Glutamine + 2-Oxoglutarate => L-Glutamate. 2 L-Glutamate + NAD+ <=> L-Glutamine + 2-Oxoglutarate + NADH + H+ (R00093, EC 1.4.1.14). Catalysed by glutamate synthase (NADH): 111052344.
- L-Glutamate <=> Ammonia + 2-Oxoglutarate. L-Glutamate + NADP+ + H2O <=> 2-Oxoglutarate + Ammonia + NADPH + H+ (R00248, EC 1.4.1.13, 1.4.1.3). Catalysed by glutamate dehydrogenase (NAD(P)+): Gdh, 111051606; glutamate synthase (NADPH) small chain: 111063093.
- L-Glutamine + 2-Oxoglutarate => L-Glutamate. 2 L-Glutamate + NADP+ <=> L-Glutamine + 2-Oxoglutarate + NADPH + H+ (R00114, EC 1.4.1.13). Catalysed by glutamate synthase (NADPH) small chain: 111063093.
- L-Glutamate => L-Glutamine. ATP + L-Glutamate + Ammonia <=> ADP + Orthophosphate + L-Glutamine (R00253, EC 6.3.1.2). Catalysed by glutamine synthetase: Gs2 (111057929).
- L-Glutamine => Ammonia + L-Glutamate. L-Glutamine + H2O <=> L-Glutamate + Ammonia (R00256, EC 3.5.1.2, 6.3.5.5). Catalysed by glutaminase: GLS (120349498), 111054091; carbamoyl-phosphate synthase / aspartate carbamoyltransferase / dihydroorotase: rudimentary (111048445).
- L-Glutamine => Carbamoyl phosphate. 2 ATP + L-Glutamine + HCO3- + H2O <=> 2 ADP + Orthophosphate + L-Glutamate + Carbamoyl phosphate (R00575, EC 6.3.5.5). Catalysed by carbamoyl-phosphate synthase / aspartate carbamoyltransferase / dihydroorotase: rudimentary.
- 2-Oxoglutaramate => 2-Oxoglutarate. 2-Oxoglutaramate + H2O <=> 2-Oxoglutarate + Ammonia (R00269, EC 3.5.1.3). Catalysed by omega-amidase: 111045512.
- L-Glutamine => D-Glucosamine 6-phosphate. L-Glutamine + D-Fructose 6-phosphate <=> L-Glutamate + D-Glucosamine 6-phosphate (R00768, EC 2.6.1.16). Catalysed by glutamine---fructose-6-phosphate transaminase (isomerizing): 111051192.
- L-Glutamine => 5-Phosphoribosylamine. 5-Phosphoribosylamine + Diphosphate + L-Glutamate <=> L-Glutamine + 5-Phospho-alpha-D-ribose 1-diphosphate + H2O (R01072, EC 2.4.2.14). Catalysed by amidophosphoribosyltransferase: 111047646.
- (S)-1-Pyrroline-5-carboxylate <=> L-Glutamate. (S)-1-Pyrroline-5-carboxylate + NAD+ + 2 H2O <=> L-Glutamate + NADH + H+ (R00707, EC 1.2.1.88). Catalysed by 1-pyrroline-5-carboxylate dehydrogenase: P5CDh1 (111049135).
- (S)-1-Pyrroline-5-carboxylate <=> L-Glutamate. (S)-1-Pyrroline-5-carboxylate + NADP+ + 2 H2O <=> L-Glutamate + NADPH + H+ (R00708, EC 1.2.1.88). Catalysed by 1-pyrroline-5-carboxylate dehydrogenase: P5CDh1.
- L-Alanine <=> Pyruvate. L-Alanine + 2-Oxoglutarate <=> Pyruvate + L-Glutamate (R00258, EC 2.6.1.2). Catalysed by alanine transaminase: 111052271, 111044066, 111044270.
- L-Alanine => Pyruvate. L-Alanine + Glyoxylate <=> Pyruvate + Glycine (R00369, EC 2.6.1.44). Catalysed by alanine-glyoxylate transaminase / (R)-3-amino-2-methylpropionate-pyruvate transaminase: 111054011.
- 2-Oxosuccinamate => Oxaloacetate. 2-Oxosuccinamate + H2O <=> Oxaloacetate + Ammonia (R00348, EC 3.5.1.3). Catalysed by omega-amidase: 111045512.
- L-Aspartate <=> Oxaloacetate. L-Aspartate + 2-Oxoglutarate <=> Oxaloacetate + L-Glutamate (R00355, EC 2.6.1.1). Catalysed by aspartate aminotransferase, cytoplasmic: Got1 (111053298); aspartate aminotransferase, mitochondrial: Got2 (111044734).
- D-Aspartate => Oxaloacetate. D-Aspartate + H2O + Oxygen <=> Oxaloacetate + Ammonia + Hydrogen peroxide (R00359, EC 1.4.3.1). Catalysed by D-aspartate oxidase: 111053977, Daao1 (111055693).
- L-Asparagine => L-Aspartate. L-Asparagine + H2O <=> L-Aspartate + Ammonia (R00485, EC 3.5.1.1). Catalysed by L-asparaginase / beta-aspartyl-peptidase: 111060589.
- L-Aspartate <=> L-Asparagine. ATP + L-Aspartate + L-Glutamine + H2O <=> AMP + Diphosphate + L-Asparagine + L-Glutamate (R00578, EC 6.3.5.4). Catalysed by asparagine synthase (glutamine-hydrolysing): 111049887, 111053437.
- L-Aspartate => N6-(1,2-Dicarboxyethyl)-AMP. GTP + IMP + L-Aspartate <=> GDP + Orthophosphate + N6-(1,2-Dicarboxyethyl)-AMP (R01135, EC 6.3.4.4). Catalysed by adenylosuccinate synthase: Adss (111046524).
- N6-(1,2-Dicarboxyethyl)-AMP => Fumarate. N6-(1,2-Dicarboxyethyl)-AMP <=> Fumarate + AMP (R01083, EC 4.3.2.2). Catalysed by adenylosuccinate lyase: Adsl (111050464).
- L-Aspartate => N-Carbamoyl-L-aspartate. Carbamoyl phosphate + L-Aspartate <=> Orthophosphate + N-Carbamoyl-L-aspartate (R01397, EC 2.1.3.2). Catalysed by carbamoyl-phosphate synthase / aspartate carbamoyltransferase / dihydroorotase: rudimentary.

Compounds on the reference map, across all species
Ammonia; Pyruvate; L-Glutamate; 2-Oxoglutarate; Oxaloacetate; L-Alanine; Succinate; L-Aspartate; L-Glutamine; Fumarate; L-Asparagine; Citrate; Carbamoyl phosphate; Succinate semialdehyde; 4-Aminobutanoate; D-Glucosamine 6-phosphate; D-Aspartate; N-Carbamoyl-L-aspartate; 2-Oxoglutaramate; N-Acetyl-L-aspartate; 2-Oxosuccinamate; 5-Phosphoribosylamine; N-(L-Arginino)succinate; N6-(1,2-Dicarboxyethyl)-AMP; (S)-1-Pyrroline-5-carboxylate; N-Acetylaspartylglutamate; beta-Citryl-L-glutamate; N-Acetylaspartylglutamylglutamate

Modules complete in this genome
- GABA (gamma-Aminobutyrate) shunt (M00027)

Related pathways
- Glycolysis / Gluconeogenesis; Citrate cycle (TCA cycle); Arginine biosynthesis; Purine metabolism; Pyrimidine metabolism; Glycine, serine and threonine metabolism; Arginine and proline metabolism; Histidine metabolism; beta-Alanine metabolism; D-Amino acid metabolism; Glutathione metabolism; Amino sugar and nucleotide sugar metabolism; Pyruvate metabolism; Glyoxylate and dicarboxylate metabolism; Butanoate metabolism; Nicotinate and nicotinamide metabolism; Pantothenate and CoA biosynthesis; Porphyrin metabolism; Nitrogen metabolism
